Gut microbiome atlas model msp_0466: Selenocompound metabolism
Organism: unclassified Sutterella (metagenomic species pangenome msp_0466)
6 reactions.
The model file names no subsystems; reactions are grouped by the subsystem or pathway that their identifiers have in BiGG, VMH, KEGG or MetaCyc, so a group may be only a fragment of its pathway.

reaction | equation | compartment | EC | gene rule | PMID
rxn03263: Selenomethionine methanethiol-lyase (deaminating) | H2O + Selenomethionine ⇌ NH3 + 2-Oxobutyrate + Methaneselenol | cytosol | 4.4.1.11 | - | -
rxn03373: ATP:sulfate adenylyltransferase | ATP + Selenate ⇌ PPi + Adenylylselenate | cytosol | 2.7.7.4 | - | -
rxn03383: O-Succinyl-L-homoserine succinate-lyase (adding cysteine) | Selenocysteine + O-Succinylhomoserine ⇌ Succinate + H+ + Selenocystathionine | cytosol | 2.5.1.48 | - | -
rxn03379: Selenocystathionine L-homocysteine-lyase (deaminating) | H2O + Selenocystathionine → NH3 + Pyruvate + Selenohomocysteine | cytosol | 4.4.1.8 | - | -
rxn06820: O-Phosphorylhomoserine succinate-lyase (adding cysteine) | Selenocysteine + O-Phosphorylhomoserine ⇌ Phosphate + H+ + Selenocystathionine | cytosol | 2.5.1.48 | - | -
rxn11571: Hydrogen selenide:NADP+ oxidoreductase | 3 NADPH + 3 H+ + Selenite → 3 H2O + 3 NADP + Selenide | cytosol | 1.8.1.- | - | -